Organism: Lolium perenne
Source: MapMan bin assignment (PLAZA 5.0)

TRNA/rRNA cytidine acetyltransferase (2):
V3.Lp_chr4_0G24588, V3.Lp_chr4_0G26588

Adaptor protein (1):
V3.Lp_chr4_0G15364

MapMan bin: RNA processing > RNA modification > acetylation
Identifier: 16.5.9
Parent bin: RNA processing > RNA modification
Child terms with annotated genes: RNA processing > RNA modification > acetylation > tRNA/rRNA cytidine acetyltransferase (2); RNA processing > RNA modification > acetylation > adaptor protein (1)
